Reactions with no subsystem in Halomonas aestuarii Hb3
Subsystem of EMBL GEMs Halomonas aestuarii Hb3, a genome-scale metabolic model of Halomonas aestuarii Hb3. It holds 17 reactions and 10 genes.

reaction | equation | compartment | EC | gene rule | PMID
ALCD3: Alcohol dehydrogenase (propanol) | NAD+ + 1-Propanol <-> H+ + NADH + Propanal | cytosol | 1.1.1.202 | WP_071941844.1 | -
CYSS2 | O-Acetyl-L-serine + Thiosulfate -> Acetate + S-Sulfo-L-cysteine | cytosol | 2.5.1.47 | WP_071941685.1 | -
ECOAH5_2: 3 hydroxyacyl CoA dehydratase  3 hydroxydodecanoyl CoA | (S)-3-Hydroxydodecanoyl-CoA <-> H2O + Trans Dodec 2 enoyl CoA | cytosol | - | - | -
FLDO: NAD(P)H-flavin oxidoreductase | Reduced FMN + NADP+ -> FMN + H+ + NADPH | cytosol | 1.5.1.39 | WP_071941929.1 | -
GRXR: Glutaredoxin reductase | Glutaredoxin (oxidized) + 2 Reduced glutathione -> Glutaredoxin (reduced) + Oxidized glutathione | cytosol | 1.8.4.2 | WP_071941539.1 or WP_071946325.1 | -
GTHPe_1: Glutathione peroxidase | Oxidized glutathione + 2 H2O <-> 2 Reduced glutathione + Hydrogen peroxide | extracellular space | - | WP_071942452.1 | -
HACD1_2: 3 hydroxyacyl CoA dehydrogenase  acetoacetyl CoA | Acetoacetyl-CoA + H+ + NADH <-> NAD+ + S 3 Hydroxybutyryl CoA | cytosol | - | WP_071944992.1 | -
ECOAH1_2: 3 hydroxyacyl CoA dehydratase  3 hydroxybutanoyl CoA | S 3 Hydroxybutyryl CoA <-> Crotonoyl-CoA + H2O | cytosol | - | - | -
KAT2: 3-ketoacyl-CoA thiolase | 3-Oxohexanoyl-CoA + CoA -> Acetyl-CoA + Butanoyl-CoA | cytosol | 2.3.1.9 | WP_071941941.1 or WP_071945445.1 | -
HMGCOASi: Hydroxymethylglutaryl CoA synthase (ir) | Acetoacetyl-CoA + Acetyl-CoA + H2O -> CoA + H+ + Hydroxymethylglutaryl CoA | cytosol | 2.3.3.10 | - | -
KAT3: 3-ketoacyl-CoA thiolase | 3-Oxooctanoyl-CoA + CoA -> Acetyl-CoA + Hexanoyl-CoA (n-C6:0CoA) | cytosol | 2.3.1.9 | WP_071941941.1 | -
KAT4: 3-ketoacyl-CoA thiolase | 3-Oxodecanoyl-CoA + CoA -> Acetyl-CoA + Octanoyl-CoA (n-C8:0CoA) | cytosol | 2.3.1.9 | WP_071941941.1 | -
KAT5: 3-ketoacyl-CoA thiolase | 3-Oxododecanoyl-CoA + CoA -> Acetyl-CoA + Decanoyl-CoA (n-C10:0CoA) | cytosol | 2.3.1.9 | WP_071941941.1 | -
KAT6: 3-ketoacyl-CoA thiolase | 3-Oxotetradecanoyl-CoA + CoA -> Acetyl-CoA + Dodecanoyl-CoA (n-C12:0CoA) | cytosol | 2.3.1.9 | WP_071941941.1 | -
KAT7: 3-ketoacyl-CoA thiolase | 3-Oxohexadecanoyl-CoA + CoA -> Acetyl-CoA + Tetradecanoyl-CoA (n-C14:0CoA) | cytosol | 2.3.1.9 | WP_071941941.1 | -
SDPTAi: Succinyldiaminopimelate transaminase | L-Glutamate + N-Succinyl-2-L-amino-6-oxoheptanedioate -> 2-Oxoglutarate + N-Succinyl-LL-2,6-diaminoheptanedioate | cytosol | 2.6.1.17 | WP_071942441.1 | -
Growth: Biomass reaction | 0.000215957 10-Formyltetrahydrofolate + 0.497466 L-Alanine + 0.000215957 S-Adenosyl-L-methionine + 0.286451 L-Arginine + 0.233442 L-Asparagine + 0.233442 L-Aspartate + 52.4155 ATP + 0.00504062 Calcium + 0.00504062 Chloride + 0.000557809 CoA + 9.68419e-05 Co2+ + 0.129292 CTP + 0.000686609 Cu2+ + 0.0886878 L-Cysteine + 0.0253397 DATP + 0.0261638 DCTP + 0.0261638 DGTP + 0.0253397 DTTP + 0.000215957 FAD + 0.00650293 Fe2+ + 0.00756142 Fe3+ + 0.254849 L-Glutamine + 0.254849 L-Glutamate + 0.59329 Glycine + 0.208303 GTP + 47.0666 H2O + 0.0917461 L-Histidine + 0.281354 L-Isoleucine + 0.189029 Potassium + 0.436303 L-Leucine + 0.332324 L-Lysine + 0.148832 L-Methionine + 0.00840103 Magnesium + 0.000215957 5,10-Methylenetetrahydrofolate + 0.000669178 Mn2+ + 9.68419e-05 Menaquinol 8 + 0.00177318 NAD+ + 0.000432883 NADP+ + 0.179414 L-Phenylalanine + 0.214074 L-Proline + 0.000215957 Pyridoxal 5'-phosphate + 0.000215957 Riboflavin + 0.208977 L-Serine + 0.004201 Sulfate + 0.000215957 5,6,7,8-Tetrahydrofolate + 0.000215957 Thiamine diphosphate + 0.245675 L-Threonine + 0.0550478 L-Tryptophan + 0.133541 L-Tyrosine + 0.0968419 Undecaprenyl-diphospho-N-acetylmuramoyl-(N-acetylglucosamine)-L-ala-D-glu-meso-2,6-diaminopimeloyl-D-ala-D-ala + 0.139553 UTP + 0.409798 L-Valine + 0.000330231 Zinc -> 52.2462 ADP + 52.2462 H+ + 52.242 Phosphate + 0.749462 Diphosphate | cytosol | - | - | -